1,6-anhydro-N-acetylmuramate degradation in Rahnella contaminans

Class: Amino-sugar metabolism. Proteins placed by automatic annotation (unreviewed entries).

Member: anhydro-N-acetylmuramic acid kinase (EC 2.7.1.170). Genes: anmK (GW579_00475, A0A6M2AXE3)
  1,6-anhydro-N-acetyl-beta-muramate + ATP + H2O = N-acetyl-D-muramate 6-phosphate + ADP + H(+) [RHEA:24952]
Member: N-acetylmuramic acid 6-phosphate etherase (EC 4.2.1.126). Genes: murQ (GW579_11930, A0A6M2B5C1)
  N-acetyl-D-muramate 6-phosphate + H2O = N-acetyl-D-glucosamine 6-phosphate + (R)-lactate [RHEA:26410]
